Toluene degradation - Shinella sumterensis
KEGG pathway ssum00623
Organism: Shinella sumterensis (Prokaryotes > Bacteria > Alphaproteobacteria > Shinella)
The steps and any description are KEGG's general ones. This genome's genes are matched to them by orthology.
Class: Metabolism > Xenobiotics biodegradation and metabolism

[Reactions]
* 4-Methylcatechol => 3-Methyl-cis,cis-hexadienedioate. 4-Methylcatechol + Oxygen <=> 3-Methyl-cis,cis-hexadienedioate (R05299, EC 1.13.11.1). Catalysed by catechol 1,2-dioxygenase: Q9314_19435.
* 2-Chloro-5-methylmaleylacetate => 5-Methylmaleylacetate. 2-Chloro-5-methylmaleylacetate + NADH + H+ <=> 5-Methylmaleylacetate + NAD+ + Hydrochloric acid (R09223, EC 1.3.1.32). Catalysed by maleylacetate reductase: Q9314_11210.
* 5-Methylmaleylacetate => 2-Methyl-3-oxoadipate. 5-Methylmaleylacetate + NADH + H+ <=> 2-Methyl-3-oxoadipate + NAD+ (R09224, EC 1.3.1.32). Catalysed by maleylacetate reductase: Q9314_11210.
